Chorismate biosynthesis in Streptomyces capillispiralis

Class: Metabolic intermediate biosynthesis. Proteins placed by automatic annotation (unreviewed entries).

Sub-pathway: chorismate from D-erythrose 4-phosphate and phosphoenolpyruvate
Step 1 of 7: 3-deoxy-7-phosphoheptulonate synthase (EC 2.5.1.54). Genes: FHX78_111679 (A0A561TCE5), FHX78_115132 (A0A561TM16)
  D-erythrose 4-phosphate + phosphoenolpyruvate + H2O = 7-phospho-2-dehydro-3-deoxy-D-arabino-heptonate + phosphate [RHEA:14717]
Step 2 of 7: 3-dehydroquinate synthase (EC 4.2.3.4). Genes: aroB (FHX78_115791, A0A561TNP1)
  7-phospho-2-dehydro-3-deoxy-D-arabino-heptonate = 3-dehydroquinate + phosphate [RHEA:21968]
Step 3 of 7: 3-dehydroquinate dehydratase (EC 4.2.1.10). Genes: aroQ (FHX78_115300, A0A561TM86)
  3-dehydroquinate = 3-dehydroshikimate + H2O [RHEA:21096]
Step 4 of 7: shikimate dehydrogenase (NADP(+)) (EC 1.1.1.25). Genes: aroE (FHX78_11851, A0A561T9X1)
  shikimate + NADP(+) = 3-dehydroshikimate + NADPH + H(+) [RHEA:17737]
Step 5 of 7: shikimate kinase (EC 2.7.1.71). Genes: aroK (FHX78_115790, A0A561TNP4)
  shikimate + ATP = 3-phosphoshikimate + ADP + H(+) [RHEA:13121]
Step 6 of 7: 3-phosphoshikimate 1-carboxyvinyltransferase (EC 2.5.1.19). Genes: aroA (FHX78_111077, A0A561TAN7), aroA (FHX78_112279, A0A561TDZ2)
  3-phosphoshikimate + phosphoenolpyruvate = 5-O-(1-carboxyvinyl)-3-phosphoshikimate + phosphate [RHEA:21256]
Step 7 of 7: chorismate synthase (EC 4.2.3.5). Genes: aroC (FHX78_111678, A0A561TCB0), aroC (FHX78_115789, A0A561TNP0)
  5-O-(1-carboxyvinyl)-3-phosphoshikimate = chorismate + phosphate [RHEA:21020]
